Organism: Chenopodium quinoa
Source: MapMan bin assignment (PLAZA 5.0)

DCL1-HYL1 biogenesis complex (8):
AUR62032169, LOC110683500, LOC110688228, LOC110714303, LOC110726093, LOC110730233, LOC110731668, LOC110732485

Association factor (2):
LOC110700620 LOC110726423

Recruitment factor (4):
AUR62010637 AUR62016002 LOC110702491 LOC110729679

HYL1-interacting scaffold factor (2):
LOC110738137 LOC110699589

Nuclear export factor (2):
- LOC110737017 (protein HASTY 1-like)
- AUR62005028

Nuclease (2):
- AUR62038246
- AUR62003930

Recruiting factor (4):
AUR62011053, LOC110729109, LOC110733193, LOC110733868

AGO1-regulatory protein (3):
- LOC110682265 (peptidyl-prolyl cis-trans isomerase CYP40-like)
- LOC110704977 (peptidyl-prolyl cis-trans isomerase CYP40-like)
- LOC110718220 (peptidyl-prolyl cis-trans isomerase CYP40-like)

Uridylation and cytidylation (4):
AUR62042747, LOC110722302, AUR62012137, LOC110714635

MapMan bin: RNA processing > mRNA silencing > miRNA pathway
Identifier: 16.9.2
Parent bin: RNA processing > mRNA silencing
Child terms with annotated genes: RNA processing > mRNA silencing > miRNA pathway > DCL1-HYL1 miRNA biogenesis complex (8); RNA processing > mRNA silencing > miRNA pathway > pri-miRNA-DCL1 association factor (DAWDLE) (2); RNA processing > mRNA silencing > miRNA pathway > pri-miRNA recruitment factor (STV1) (4); RNA processing > mRNA silencing > miRNA pathway > HYL1-interacting scaffold factor (CARP9) (2); RNA processing > mRNA silencing > miRNA pathway > miRNA nuclear export factor (HASTY) (2); RNA processing > mRNA silencing > miRNA pathway > miRNA nuclease (SDN1) (2); RNA processing > mRNA silencing > miRNA pathway > miRNA recruiting factor (AGO1/AGO10) (4); RNA processing > mRNA silencing > miRNA pathway > AGO1-regulatory protein (SQN) (3); RNA processing > mRNA silencing > miRNA pathway > miRNA uridylation and cytidylation (4)
